EMBL GEMs Flaviramulus basaltis DSM 18180: Riboflavin metabolism
Organism: Flaviramulus basaltis DSM 18180
3 reactions and 3 genes.
The model file names no subsystems; reactions are grouped by the subsystem or pathway that their identifiers have in BiGG, VMH, KEGG or MetaCyc, so a group may be only a fragment of its pathway.

reaction | equation | compartment | EC | gene rule | PMID
ACP1 FMN | FMN + H2O -> Phosphate + Riboflavin | cytosol | 3.1.3.2 | WP_072403164.1 | -
GTP cyclohydrolase II | GTP + 3 H2O -> Formate + 2 H+ + Diphosphate + 2 5 Diamino 6 hydroxy 4 5 phosphoribosylamino pyrimidine | cytosol | - | WP_072403463.1 | -
Diaminohydroxyphosphoribosylaminopyrimidine deaminase | H+ + H2O + 2 5 Diamino 6 hydroxy 4 5 phosphoribosylamino pyrimidine -> 5-Amino-6-(5'-phosphoribosylamino)uracil + Ammonium | cytosol | - | WP_084647949.1 | -